L-valine biosynthesis in Pseudoclavibacter endophyticus

Class: Amino-acid biosynthesis. Proteins placed by automatic annotation (unreviewed entries).

Sub-pathway: L-valine from pyruvate
Step 1 of 4: acetolactate synthase (EC 2.2.1.6). Genes: ilvN (F8O04_02765, A0A6H9WEA2), F8O04_02760 (A0A6H9WMH4)
  2 pyruvate + H(+) = (2S)-2-acetolactate + CO2 [RHEA:25249]
Step 2 of 4: ketol-acid reductoisomerase (NADP(+)) (EC 1.1.1.86); ketol-acid reductoisomerase [NAD(P)(+)] (EC 1.1.1.383). Genes: ilvC (F8O04_02770, A0A6H9WSC7)
  (2R)-2,3-dihydroxy-3-methylbutanoate + NADP(+) = (2S)-2-acetolactate + NADPH + H(+) [RHEA:22068]
  (2R,3R)-2,3-dihydroxy-3-methylpentanoate + NADP(+) = (S)-2-ethyl-2-hydroxy-3-oxobutanoate + NADPH + H(+) [RHEA:13493]
Step 3 of 4: dihydroxy-acid dehydratase (EC 4.2.1.9). Genes: ilvD (F8O04_02755, A0A6H9WQF7)
  (2R,3R)-2,3-dihydroxy-3-methylpentanoate = (S)-3-methyl-2-oxopentanoate + H2O [RHEA:27694]
  (2R)-2,3-dihydroxy-3-methylbutanoate = 3-methyl-2-oxobutanoate + H2O [RHEA:24809]
Step 4 of 4: branched-chain-amino-acid transaminase (EC 2.6.1.42). Genes: F8O04_02805 (A0A6H9WQG8)
  L-leucine + 2-oxoglutarate = 4-methyl-2-oxopentanoate + L-glutamate [RHEA:18321]
  L-valine + 2-oxoglutarate = 3-methyl-2-oxobutanoate + L-glutamate [RHEA:24813]
  L-isoleucine + 2-oxoglutarate = (S)-3-methyl-2-oxopentanoate + L-glutamate [RHEA:24801]
